Protoporphyrin-IX biosynthesis in Francisella tularensis subsp. tularensis SCHU S4

Class: Porphyrin-containing compound metabolism. Proteins placed by automatic annotation (unreviewed entries).

Sub-pathway: coproporphyrinogen-III from 5-aminolevulinate
Step 1 of 4: porphobilinogen synthase (EC 4.2.1.24). Genes: hemB (FTT_0462, Q5NHJ2)
  2 5-aminolevulinate = porphobilinogen + 2 H2O + H(+) [RHEA:24064]
